MapMan bin: Protein homeostasis > ubiquitin-proteasome system > ubiquitin-fold protein conjugation > Cullin-based ubiquitylation complexes > CUL3-BTB E3 ubiquitin ligase complexes > BTB/POZ substrate adaptor activities
Species: Calamus simplicifolius
Database: MapMan bin assignment (PLAZA 5.0)
Identifier: 19.2.2.8.2.2
Parent bin: Protein homeostasis > ubiquitin-proteasome system > ubiquitin-fold protein conjugation > Cullin-based ubiquitylation complexes > CUL3-BTB E3 ubiquitin ligase complexes
Child terms with annotated genes: Protein homeostasis > ubiquitin-proteasome system > ubiquitin-fold protein conjugation > Cullin-based ubiquitylation complexes > CUL3-BTB E3 ubiquitin ligase complexes > BTB/POZ substrate adaptor activities > substate adaptor (NPH3) (3); Protein homeostasis > ubiquitin-proteasome system > ubiquitin-fold protein conjugation > Cullin-based ubiquitylation complexes > CUL3-BTB E3 ubiquitin ligase complexes > BTB/POZ substrate adaptor activities > substrate adaptor (DOT3) (1); Protein homeostasis > ubiquitin-proteasome system > ubiquitin-fold protein conjugation > Cullin-based ubiquitylation complexes > CUL3-BTB E3 ubiquitin ligase complexes > BTB/POZ substrate adaptor activities > substrate adaptor (SETH6) (1); Protein homeostasis > ubiquitin-proteasome system > ubiquitin-fold protein conjugation > Cullin-based ubiquitylation complexes > CUL3-BTB E3 ubiquitin ligase complexes > BTB/POZ substrate adaptor activities > substate adaptor (LRB) (5); Protein homeostasis > ubiquitin-proteasome system > ubiquitin-fold protein conjugation > Cullin-based ubiquitylation complexes > CUL3-BTB E3 ubiquitin ligase complexes > BTB/POZ substrate adaptor activities > substate adaptor (FBL) (1); Protein homeostasis > ubiquitin-proteasome system > ubiquitin-fold protein conjugation > Cullin-based ubiquitylation complexes > CUL3-BTB E3 ubiquitin ligase complexes > BTB/POZ substrate adaptor activities > substate adaptor (BT) (7); Protein homeostasis > ubiquitin-proteasome system > ubiquitin-fold protein conjugation > Cullin-based ubiquitylation complexes > CUL3-BTB E3 ubiquitin ligase complexes > BTB/POZ substrate adaptor activities > substate adaptor (BPH1) (2); Protein homeostasis > ubiquitin-proteasome system > ubiquitin-fold protein conjugation > Cullin-based ubiquitylation complexes > CUL3-BTB E3 ubiquitin ligase complexes > BTB/POZ substrate adaptor activities > substrate adaptor (BPM) (4); Protein homeostasis > ubiquitin-proteasome system > ubiquitin-fold protein conjugation > Cullin-based ubiquitylation complexes > CUL3-BTB E3 ubiquitin ligase complexes > BTB/POZ substrate adaptor activities > substrate adaptor (AHT) (6); Protein homeostasis > ubiquitin-proteasome system > ubiquitin-fold protein conjugation > Cullin-based ubiquitylation complexes > CUL3-BTB E3 ubiquitin ligase complexes > BTB/POZ substrate adaptor activities > substrate adaptor (NPY) (6)

Protein homeostasis > ubiquitin-proteasome system > ubiquitin-fold protein conjugation > Cullin-based ubiquitylation complexes > CUL3-BTB E3 ubiquitin ligase complexes > BTB/POZ substrate adaptor activities > substate adaptor (NPH3) (3):
CALSI_Maker00017110, CALSI_Maker00025200, CALSI_Maker00041933

Protein homeostasis > ubiquitin-proteasome system > ubiquitin-fold protein conjugation > Cullin-based ubiquitylation complexes > CUL3-BTB E3 ubiquitin ligase complexes > BTB/POZ substrate adaptor activities > substrate adaptor (DOT3) (1):
CALSI_Maker00047901

Protein homeostasis > ubiquitin-proteasome system > ubiquitin-fold protein conjugation > Cullin-based ubiquitylation complexes > CUL3-BTB E3 ubiquitin ligase complexes > BTB/POZ substrate adaptor activities > substrate adaptor (SETH6) (1):
CALSI_Maker00017321

Protein homeostasis > ubiquitin-proteasome system > ubiquitin-fold protein conjugation > Cullin-based ubiquitylation complexes > CUL3-BTB E3 ubiquitin ligase complexes > BTB/POZ substrate adaptor activities > substate adaptor (LRB) (5):
CALSI_Maker00037387, CALSI_Maker00025904, CALSI_Maker00028387, CALSI_Maker00010714, CALSI_Maker00047090

Protein homeostasis > ubiquitin-proteasome system > ubiquitin-fold protein conjugation > Cullin-based ubiquitylation complexes > CUL3-BTB E3 ubiquitin ligase complexes > BTB/POZ substrate adaptor activities > substate adaptor (FBL) (1):
CALSI_Maker00001558

Protein homeostasis > ubiquitin-proteasome system > ubiquitin-fold protein conjugation > Cullin-based ubiquitylation complexes > CUL3-BTB E3 ubiquitin ligase complexes > BTB/POZ substrate adaptor activities > substate adaptor (BT) (7):
CALSI_Maker00018395 CALSI_Maker00040311 CALSI_Maker00020059 CALSI_Maker00008946 CALSI_Maker00015760 CALSI_Maker00017043 CALSI_Maker00039378

Protein homeostasis > ubiquitin-proteasome system > ubiquitin-fold protein conjugation > Cullin-based ubiquitylation complexes > CUL3-BTB E3 ubiquitin ligase complexes > BTB/POZ substrate adaptor activities > substate adaptor (BPH1) (2):
CALSI_Maker00034982, CALSI_Maker00048961

Protein homeostasis > ubiquitin-proteasome system > ubiquitin-fold protein conjugation > Cullin-based ubiquitylation complexes > CUL3-BTB E3 ubiquitin ligase complexes > BTB/POZ substrate adaptor activities > substrate adaptor (BPM) (4):
CALSI_Maker00003476, CALSI_Maker00009436, CALSI_Maker00014019, CALSI_Maker00036769

Protein homeostasis > ubiquitin-proteasome system > ubiquitin-fold protein conjugation > Cullin-based ubiquitylation complexes > CUL3-BTB E3 ubiquitin ligase complexes > BTB/POZ substrate adaptor activities > substrate adaptor (AHT) (6):
CALSI_Maker00036530, CALSI_Maker00030811, CALSI_Maker00027045, CALSI_Maker00000542, CALSI_Maker00015996, CALSI_Maker00021226

Protein homeostasis > ubiquitin-proteasome system > ubiquitin-fold protein conjugation > Cullin-based ubiquitylation complexes > CUL3-BTB E3 ubiquitin ligase complexes > BTB/POZ substrate adaptor activities > substrate adaptor (NPY) (6):
CALSI_Maker00037157, CALSI_Maker00041579, CALSI_Maker00008761, CALSI_Maker00000085, CALSI_Maker00013500, CALSI_Maker00043095
